Organism: Rattus norvegicus (translated from human by orthology)

Regulation collected from pathway and interaction resources:
1. A6KPK3 acts on [this gene product] [ACSN, HPRD, Lit-BM-17, PhosphoPoint, SPIKE; PMID 15279786, 17018296, 17102137, 17116885, 17296725, 17303408, 17582221, 17660363, 18590585, 19793801, 7575488, 15232106, 17145710]
2. Binding partners, no direction known: A0A8I5Y509 [HPRD, Wang; PMID 12614612]; A0A8I6A918 [HINT, HPRD, IntAct, Lit-BM-17, SPIKE, Wang; PMID 16549788, 17716973, 22398447, 26496610, 28112645, 32808929, 33298899, 15232106, 17145710]; A0A8I6AEM5 [HPRD, Lit-BM-17, SPIKE; PMID 15232106, 17145710]; A6HIV7 [HPRD, Lit-BM-17, SPIKE, Wang; PMID 15232106, 17145710]; Mcm2 [HPRD, Lit-BM-17, SPIKE, Wang; PMID 12614612, 15232106, 17145710]; Mcm3 [HPRD, Lit-BM-17, SPIKE, Wang; PMID 12614612, 15232106, 17145710]; Mcm5 [HPRD, Lit-BM-17, SPIKE, Wang; PMID 15232106, 17145710]; Orc2 [HINT, HPRD, IntAct, Lit-BM-17, SPIKE, Wang; PMID 11323433, 11395502, 16549788, 17716973, 26496610, 28112645, 32808929, 33298899, 9765232, 15232106, 12004060, 20850016, 17145710]; Orc3 [HINT, HPRD, Lit-BM-17, SPIKE, Wang; PMID 11323433, 11395502, 17716973, 28112645, 32808929, 33298899, 15232106, 10402192, 17145710]; Orc4 [HINT, HPRD, Lit-BM-17, SPIKE, Wang; PMID 17716973, 28112645, 32808929, 33298899, 15232106, 11395502, 9765232, 17145710]; Orc6 [DIP, HINT, Wang; PMID 18234858]

Target: Orc5
Identifier: A0A0G2K6D6